# Chromatin organisation > histone chaperone activities > FACT histone chaperone complex > component SSRP

Organism: Salvia bowleyana
Source: MapMan bin assignment (PLAZA 5.0)

Genes assigned to this bin (1):
- SalBow1G0468

Identifier: 12.2.2.2
Parent bin: Chromatin organisation > histone chaperone activities > FACT histone chaperone complex
